Alanine and Aspartate Metabolism in Anoxybacillus tepidamans PS2
Subsystem of EMBL GEMs Anoxybacillus tepidamans PS2, a genome-scale metabolic model of Anoxybacillus tepidamans PS2. It holds 7 reactions and 11 genes.
The model file names no subsystems; reactions are grouped by the subsystem or pathway that their identifiers have in BiGG, VMH, KEGG or MetaCyc, so a group may be only a fragment of its pathway.

1. Alanine racemase, EC 5.1.1.1
   L-Alanine ⇌ D-Alanine  (cytosol)
   Genes: WP_027410261.1

2. L-alanine transaminase, EC 2.6.1.2
   2-Oxoglutarate + L-Alanine ⇌ L-Glutamate + Pyruvate  (cytosol)
   Genes: WP_027409776.1 or WP_027410538.1

3. Aspartate transaminase, EC 2.6.1.1
   2-Oxoglutarate + L-Aspartate ⇌ L-Glutamate + Oxaloacetate  (cytosol)
   Genes: WP_027408545.1 or WP_027409776.1 or WP_035098454.1

4. L-asparaginase, EC 3.5.1.38
   L-Asparagine + H2O → L-Aspartate + Ammonium  (cytosol)
   Genes: WP_027408426.1 or WP_027408614.1

5. Asparagine synthase (glutamine-hydrolysing), EC 6.3.5.4
   L-Aspartate + ATP + L-Glutamine + H2O → AMP + L-Asparagine + L-Glutamate + H+ + Diphosphate  (cytosol)
   Genes: WP_027408980.1 or WP_027409577.1

6. L-aspartate oxidase, EC 1.4.3.2
   L-Aspartate + H2O + O2 → Hydrogen peroxide + Ammonium + Oxaloacetate  (cytosol)
   Genes: WP_027407946.1

7. L-aspartase, EC 4.3.1.1
   L-Aspartate → Fumarate + Ammonium  (cytosol)
   Genes: WP_027408425.1